Glutathione metabolism - Lottia gigantea (owl limpet)
KEGG pathway lgi00480
Organism: Lottia gigantea (owl limpet) (Eukaryotes > Animals > other Protostomes > Mollusks)
The steps and any description are KEGG's general ones. This genome's genes are matched to them by orthology.
Class: Metabolism > Metabolism of other amino acids

## Glutathione biosynthesis, glutamate => glutathione (module M00118, complete in this genome)
Step 1: L-Glutamate => gamma-L-Glutamyl-L-cysteine. ATP + L-Glutamate + L-Cysteine <=> ADP + Orthophosphate + gamma-L-Glutamyl-L-cysteine (R00894, EC 6.3.2.2). Catalysed by glutamate---cysteine ligase catalytic subunit: LOTGIDRAFT_224402; glutamate---cysteine ligase regulatory subunit: LOTGIDRAFT_213728.
Step 2: gamma-L-Glutamyl-L-cysteine => Glutathione. ATP + gamma-L-Glutamyl-L-cysteine + Glycine <=> ADP + Orthophosphate + Glutathione (R00497, EC 6.3.2.3). Catalysed by glutathione synthase: LOTGIDRAFT_174392, LOTGIDRAFT_213923, LOTGIDRAFT_239115.

## Further reactions
* gamma-L-Glutamyl-L-cysteine => L-Cysteine + 5-Oxoproline. gamma-L-Glutamyl-L-cysteine <=> 5-Oxoproline + L-Cysteine (R02743, EC 4.3.2.9). Catalysed by gamma-glutamylcyclotransferase: LOTGIDRAFT_123575, LOTGIDRAFT_164301.
* 5-Oxoproline => L-Glutamate. ATP + 5-Oxoproline + 2 H2O <=> ADP + Orthophosphate + L-Glutamate (R00251, EC 3.5.2.9). Catalysed by 5-oxoprolinase (ATP-hydrolysing): LOTGIDRAFT_170168.
* NADPH + Glutathione disulfide => NADP+ + Glutathione. 2 Glutathione + NADP+ <=> Glutathione disulfide + NADPH + H+ (R00115, EC 1.8.1.7). Catalysed by glutathione reductase (NADPH): LOTGIDRAFT_136113.
* Glutathione => Glutathione disulfide. Hydrogen peroxide + 2 Glutathione <=> Glutathione disulfide + 2 H2O (R00274, EC 1.11.1.9). Catalysed by glutathione peroxidase: LOTGIDRAFT_228935, LOTGIDRAFT_86983, LOTGIDRAFT_97333.
* Glutathione => Cys-Gly + L-Glutamate. Glutathione + H2O <=> Cys-Gly + L-Glutamate (R00494, EC 3.4.19.13). Catalysed by gamma-glutamyltranspeptidase / glutathione hydrolase: LOTGIDRAFT_220165; gamma-glutamyltranspeptidase / glutathione hydrolase / leukotriene-C4 hydrolase: LOTGIDRAFT_152913, LOTGIDRAFT_182132, LOTGIDRAFT_188739, LOTGIDRAFT_208751, LOTGIDRAFT_82259.
* Cys-Gly => Glycine + L-Cysteine. Cys-Gly + H2O <=> L-Cysteine + Glycine (R00899, EC 3.4.11.1, 3.4.11.2). Catalysed by leucyl aminopeptidase: LOTGIDRAFT_190097; aminopeptidase N: LOTGIDRAFT_140786, LOTGIDRAFT_140794, LOTGIDRAFT_238559, LOTGIDRAFT_238560; cytosol aminopeptidase: LOTGIDRAFT_231435.
* Glutathione + L-Amino acid => (5-L-Glutamyl)-L-amino acid + Cys-Gly. Glutathione + L-Amino acid <=> Cys-Gly + (5-L-Glutamyl)-L-amino acid (R01262, EC 2.3.2.2). Catalysed by gamma-glutamyltranspeptidase / glutathione hydrolase: LOTGIDRAFT_220165; gamma-glutamyltranspeptidase / glutathione hydrolase / leukotriene-C4 hydrolase: LOTGIDRAFT_152913, LOTGIDRAFT_182132, LOTGIDRAFT_188739, LOTGIDRAFT_208751, LOTGIDRAFT_82259.
* (5-L-Glutamyl)-L-amino acid <=> 5-Oxoproline + L-Amino acid (R03749, EC 4.3.2.9). Catalysed by gamma-glutamylcyclotransferase: LOTGIDRAFT_123575, LOTGIDRAFT_164301.
* Glutathione => Glutathione disulfide. Insulin + 2 Glutathione <=> Reduced insulin + Glutathione disulfide (R02824, EC 1.8.4.2). Catalysed by protein-disulfide reductase (glutathione): LOTGIDRAFT_234262.
* Glutathione => Glutathione disulfide. Lipid hydroperoxide + 2 Glutathione <=> Lipid + Glutathione disulfide + 2 H2O (R03167, EC 1.11.1.12). Catalysed by phospholipid-hydroperoxide glutathione peroxidase: LOTGIDRAFT_208098.
* RX + Glutathione => R-S-Glutathione. RX + Glutathione <=> Halide + R-S-Glutathione (R03522, EC 2.5.1.18). Catalysed by glutathione S-transferase: LOTGIDRAFT_116903, LOTGIDRAFT_141723, LOTGIDRAFT_170146, LOTGIDRAFT_178277, LOTGIDRAFT_181794, LOTGIDRAFT_191561, LOTGIDRAFT_195517, LOTGIDRAFT_196152, LOTGIDRAFT_204139, LOTGIDRAFT_204965, LOTGIDRAFT_207042, LOTGIDRAFT_209813, LOTGIDRAFT_232059, LOTGIDRAFT_233205, LOTGIDRAFT_233779, LOTGIDRAFT_235705, LOTGIDRAFT_237360; prostaglandin-H2 D-isomerase / glutathione transferase: LOTGIDRAFT_124433, LOTGIDRAFT_134409, LOTGIDRAFT_153682, LOTGIDRAFT_160331, LOTGIDRAFT_173480, LOTGIDRAFT_204891, LOTGIDRAFT_227682, LOTGIDRAFT_231125, LOTGIDRAFT_238691, LOTGIDRAFT_239205; glutathione S-transferase kappa 1: LOTGIDRAFT_108316; glutathione S-transferase P: LOTGIDRAFT_237303.
* R-S-Glutathione => R-S-Cysteinylglycine + L-Glutamate. R-S-Glutathione + H2O <=> R-S-Cysteinylglycine + L-Glutamate (R03916, EC 2.3.2.2). Catalysed by gamma-glutamyltranspeptidase / glutathione hydrolase: LOTGIDRAFT_220165; gamma-glutamyltranspeptidase / glutathione hydrolase / leukotriene-C4 hydrolase: LOTGIDRAFT_152913, LOTGIDRAFT_182132, LOTGIDRAFT_188739, LOTGIDRAFT_208751, LOTGIDRAFT_82259.
* R-S-Cysteinylglycine => S-Substituted L-cysteine + Glycine. R-S-Cysteinylglycine + H2O <=> S-Substituted L-cysteine + Glycine (R04951, EC 3.4.11.1, 3.4.11.2). Catalysed by leucyl aminopeptidase: LOTGIDRAFT_190097; aminopeptidase N: LOTGIDRAFT_140786, LOTGIDRAFT_140794, LOTGIDRAFT_238559, LOTGIDRAFT_238560; cytosol aminopeptidase: LOTGIDRAFT_231435.
* Glutathione => Glutathione disulfide. Protein dithiol + Glutathione disulfide <=> Protein disulfide + 2 Glutathione (R03915, EC 1.8.4.2). Catalysed by protein-disulfide reductase (glutathione): LOTGIDRAFT_234262.
* Glutathione <=> Cys-Gly + 5-Oxoproline (R11861, EC 4.3.2.7). Catalysed by glutathione-specific gamma-glutamylcyclotransferase: LOTGIDRAFT_132228, LOTGIDRAFT_236920.
* Glutathione => Glutathione disulfide. 2 Glutathione + ROOH <=> Glutathione disulfide + H2O + ROH (R12578, EC 1.11.1.27). Catalysed by peroxiredoxin 6: LOTGIDRAFT_225601.
* Tryparedoxin => Tryparedoxin disulfide. 2'-Deoxyribonucleoside diphosphate + Tryparedoxin disulfide + H2O <=> Ribonucleoside diphosphate + Tryparedoxin (R08363, EC 1.17.4.1). Catalysed by ribonucleoside-diphosphate reductase subunit M1: LOTGIDRAFT_206843; ribonucleoside-diphosphate reductase subunit M2: LOTGIDRAFT_178434.
* Trypanothione => Trypanothione disulfide. 2'-Deoxyribonucleoside diphosphate + Trypanothione disulfide + H2O <=> Ribonucleoside diphosphate + Trypanothione (R08364, EC 1.17.4.1). Catalysed by ribonucleoside-diphosphate reductase subunit M1: LOTGIDRAFT_206843; ribonucleoside-diphosphate reductase subunit M2: LOTGIDRAFT_178434.
* NADP+ => NADPH. Isocitrate + NADP+ <=> 2-Oxoglutarate + CO2 + NADPH + H+ (R00267, EC 1.1.1.42). Catalysed by isocitrate dehydrogenase: LOTGIDRAFT_208961, LOTGIDRAFT_220933.
* NADP+ => NADPH. 6-Phospho-D-gluconate + NADP+ <=> D-Ribulose 5-phosphate + CO2 + NADPH + H+ (R01528, EC 1.1.1.44). Catalysed by 6-phosphogluconate dehydrogenase: LOTGIDRAFT_150160.
* NADP+ => NADPH. beta-D-Glucose 6-phosphate + NADP+ <=> D-Glucono-1,5-lactone 6-phosphate + NADPH + H+ (R02736, EC 1.1.1.363, 1.1.1.49). Catalysed by glucose-6-phosphate 1-dehydrogenase: LOTGIDRAFT_231049.
* L-Ornithine => Putrescine. L-Ornithine <=> Putrescine + CO2 (R00670, EC 4.1.1.17). Catalysed by ornithine decarboxylase: LOTGIDRAFT_178433.
* Putrescine => Spermidine. S-Adenosylmethioninamine + Putrescine <=> 5'-Methylthioadenosine + Spermidine (R01920, EC 2.5.1.16). Catalysed by spermidine synthase: LOTGIDRAFT_200547, LOTGIDRAFT_218994.
* Cadaverine => Aminopropylcadaverine. S-Adenosylmethioninamine + Cadaverine <=> 5'-Methylthioadenosine + Aminopropylcadaverine (R08359, EC 2.5.1.16). Catalysed by spermidine synthase: LOTGIDRAFT_200547, LOTGIDRAFT_218994.

## Modules complete in this genome
* Glutathione biosynthesis, glutamate => glutathione (M00118)
